Organism: Roseococcus microcysteis NIBR12, genome GCF_014764365.1 (Alphaproteobacteria); 10 of 11 orthologous groups of one pathway present.

- IlvA, Threonine deaminase (COG1171; EC 4.3.1.19): ICW72_RS12925 (WP_191083085.1, 320 aa), ICW72_RS15475 (WP_191083533.1, 312 aa), ICW72_RS16815 (WP_223880644.1, 374 aa), ICW72_RS19240 (WP_191084137.1, 311 aa), ICW72_RS19820 (WP_191084240.1, 412 aa)
- IlvB, Acetolactate synthase large subunit (COG0028; EC 2.2.1.6): ICW72_RS00350 (WP_191084410.1, 539 aa), ICW72_RS01130 (WP_232370760.1, 191 aa), ICW72_RS01565 (WP_191084624.1, 546 aa), ICW72_RS03380 (WP_191084936.1, 540 aa), ICW72_RS04455 (WP_191085123.1, 604 aa), ICW72_RS08375 (WP_191085775.1, 552 aa), ICW72_RS09130 (WP_191085902.1, 555 aa), ICW72_RS15625 (WP_191083559.1, 199 aa), ICW72_RS16540 (WP_191083714.1, 513 aa), ICW72_RS19430 (WP_191084172.1, 560 aa)
- IlvH, Acetolactate synthase small subunit (COG0440; EC 2.2.1.6): ICW72_RS04460 (WP_191085124.1, 171 aa)
- IlvC, Ketol-acid reductoisomerase (COG0059; EC 1.1.1.86): ICW72_RS04465 (WP_191085125.1, 338 aa)
- IlvD, Dihydroxyacid dehydratase (COG0129; EC 4.2.1.9): ICW72_RS01780 (WP_191084667.1, 574 aa), ICW72_RS02740 (WP_223880775.1, 565 aa), ICW72_RS04605 (WP_191085152.1, 572 aa)
- LeuA, Isopropylmalate synthase (COG0119; EC 2.3.3.13): ICW72_RS03045 (WP_191084878.1, 522 aa), ICW72_RS08425 (WP_191085783.1, 295 aa), ICW72_RS10045 (WP_191086038.1, 308 aa), ICW72_RS17565 (WP_191086316.1, 526 aa)
- LeuC, 3-isopropylmalate dehydratase large subunit (COG0065; EC 4.2.1.33): ICW72_RS01855 (WP_191084681.1, 465 aa), ICW72_RS07780 (WP_191085678.1, 476 aa)
- LeuD, 3-isopropylmalate dehydratase small subunit (COG0066; EC 4.2.1.33): ICW72_RS01860 (WP_191086074.1, 207 aa), ICW72_RS07775 (WP_191085677.1, 203 aa)
- IlvE, Branched-chain amino acid aminotransferase (COG0115; EC 2.6.1.42): ICW72_RS00185 (WP_191084378.1, 292 aa), ICW72_RS01295 (WP_191084574.1, 304 aa), ICW72_RS03485 (WP_191084955.1, 290 aa), ICW72_RS13020 (WP_191083103.1, 292 aa)
- AspB, Alanine aminotransferase (COG0436; EC 2.6.1.2): ICW72_RS01950 (WP_223880749.1, 383 aa), ICW72_RS02685 (WP_191084817.1, 404 aa), ICW72_RS10460 (WP_191082651.1, 377 aa), ICW72_RS14205 (WP_191083310.1, 400 aa), ICW72_RS15155 (WP_191086283.1, 383 aa), ICW72_RS18200 (WP_191083963.1, 397 aa)
Not found in this genome: TyrB (COG1448)

Pathway or system: Isoleucine, leucine, valine biosynthesis.
